Organism: Prasinoderma coloniale
Source: MapMan bin assignment (PLAZA 5.0)

Genes assigned to this bin (1):
- PRCOL_00005766

MapMan bin: Cell cycle organisation > mitosis and meiosis > sister chromatid separation > cohesin regulator complex > mitotic-specific Kleisin-type component SCC1
Identifier: 13.3.4.1.3
Parent bin: Cell cycle organisation > mitosis and meiosis > sister chromatid separation > cohesin regulator complex
